ERCC5: predicted functional interactions
Reactome functional interaction network. Organism: Homo sapiens.

ERCC5 has a predicted functional interaction (classifier score) with APEX1 (0.89), DTL (0.89), PALB2 (0.89), RPA4 (0.89).